A KEGG organism pathway
Organism: Methanoculleus chikugoensis (Prokaryotes > Archaea > Methanobacteriota > Methanoculleus)
The steps and any description are KEGG's general ones. This genome's genes are matched to them by orthology.
Only part of this genome's gene assignments is listed here.

## Genes
  MchiMG62_22760: signal recognition particle protein [K03106; EC 3.6.5.4]

Name of this pathway: Bacterial secretion system - Methanoculleus chikugoensis
KEGG pathway mchk03070
Class: Environmental Information Processing > Membrane transport
